A KEGG organism pathway
Organism: Bartonella machadoae (Prokaryotes > Bacteria > Alphaproteobacteria > Bartonella)
Genes are placed on KEGG's reference pathway by orthology. The organism may not use every step.

Genes:
- LNM86_07190: NADH-quinone oxidoreductase subunit
- LNM86_07185: NADH-quinone oxidoreductase subunit
- LNM86_07180: NADH-quinone oxidoreductase subunit

Name of this pathway: Oxidative phosphorylation - Bartonella machadoae
KEGG pathway bmac00190
Class: Metabolism > Energy metabolism

Modules complete in this genome:
- NADH:quinone oxidoreductase, prokaryotes (M00144)
- Succinate dehydrogenase, prokaryotes (M00149)
- Cytochrome bc1 complex respiratory unit (M00151)
- F-type ATPase, prokaryotes and chloroplasts (M00157)
